Neisseria meningitidis M25476
=============================

Carbohydrate-active enzymes of this genome, by CAZy family (locus or protein name [GenBank protein]).
Taxonomy ID: 487
Lineage: cellular organisms; Bacteria; Pseudomonadati; Pseudomonadota; Betaproteobacteria; Neisseriales; Neisseriaceae; Neisseria
Glycoside Hydrolases (GH) in 9 proteins; GlycosylTransferases (GT) in 22 proteins; Carbohydrate Esterases (CE) in 1 proteins; Carbohydrate-Binding Modules (CBM) in 3 proteins

GH3 (1): A6M07_04870 [ANX83936.1]
GH23 (2): A6M07_08630 [ANX84571.1]; A6M07_00160 [ANX83130.1]
GH23+CBM50+CBM50 (1): A6M07_01025 [ANX83280.1]
GH65 (1): A6M07_09330 [ANX84691.1]
GH102 (1): A6M07_07315 [ANX84357.1]
GH103 (1): A6M07_01105 [ANX83296.1]
GH108 (1): A6M07_02175 [ANX83476.1]
GHnc (1): A6M07_05965 [ANX84122.1]
GT2 (4): A6M07_10105 [ANX84831.1]; A6M07_08740 [ANX84591.1]; A6M07_01370 (fragment) [ANX83339.1]; A6M07_01375 (fragment) [ANX83340.1]
GT4 (3): A6M07_05245 (fragment) [ANX83999.1]; A6M07_03245 (fragment) [ANX85056.1]; A6M07_10100 [ANX84830.1]
GT4+GT97 (1): A6M07_07075 [ANX84319.1]
GT9 (2): A6M07_11025 [ANX84974.1]; A6M07_07485 [ANX84382.1]
GT19 (1): A6M07_06355 [ANX84189.1]
GT25 (2): A6M07_08745 [ANX84592.1]; A6M07_08755 [ANX84594.1]
GT28 (1): A6M07_09515 [ANX84723.1]
GT30 (1): A6M07_07385 [ANX84366.1]
GT51 (2): A6M07_05170 [ANX85090.1]; A6M07_09165 [ANX84663.1]
GT52 (1): A6M07_02715 [ANX83565.1]
GT104 (1): A6M07_02630 [ANX83552.1]
GT107+GT107 (1): A6M07_07000 (fragment) [ANX85111.1]
GT119 (1): A6M07_09510 [ANX85147.1]
CE11 (1): A6M07_07365 [ANX84363.1]
CBM50 (1): A6M07_06840 [ANX84275.1]
CBM50+CBM50 (1): A6M07_00045 [ANX83112.1]